Sphingolipid metabolism in Alternaria alternata

Class: Lipid metabolism. Proteins placed by automatic annotation (unreviewed entries).

Member: sphingolipid 4-desaturase (EC 1.14.19.17). Genes: CC77DRAFT_1063500 (A0A177DFA6)
  an N-acylsphinganine + 2 Fe(II)-[cytochrome b5] + O2 + 2 H(+) = an N-acylsphing-4-enine + 2 Fe(III)-[cytochrome b5] + 2 H2O [RHEA:46544]
Other members. Genes: CC77DRAFT_1043019 (A0A177DAP2), CC77DRAFT_1022947 (A0A177DF33), CC77DRAFT_1018386 (A0A177DRC2)
